L-methionine biosynthesis via de novo pathway in Billgrantia pellis

Class: Amino-acid biosynthesis. Proteins placed by automatic annotation (unreviewed entries).

Sub-pathway: L-homoserine from L-aspartate
Step 1 of 3: aspartate kinase (EC 2.7.2.4). Genes: F0A17_16840 (A0A7V7FYZ7), F0A17_12375 (A0A7V7KHF8)
  L-aspartate + ATP = 4-phospho-L-aspartate + ADP [RHEA:23776]
Step 2 of 3: aspartate-semialdehyde dehydrogenase (EC 1.2.1.11). Genes: asd (F0A17_01550, A0A7V7G3T7)
  L-aspartate 4-semialdehyde + phosphate + NADP(+) = 4-phospho-L-aspartate + NADPH + H(+) [RHEA:24284]
Step 3 of 3: homoserine dehydrogenase (EC 1.1.1.3). Genes: F0A17_12945 (A0A7V7FZJ1)
  L-homoserine + NAD(+) = L-aspartate 4-semialdehyde + NADH + H(+) [RHEA:15757]

Sub-pathway: O-succinyl-L-homoserine from L-homoserine
Step 1 of 1: homoserine O-succinyltransferase (EC 2.3.1.46). Genes: metXS (F0A17_17100, A0A7V7KFS1)
  L-homoserine + succinyl-CoA = O-succinyl-L-homoserine + CoA [RHEA:22008]

Sub-pathway: L-homocysteine from O-succinyl-L-homoserine
Step 1 of 1. Genes: metZ (F0A17_01605, A0A7V7KJL3)
  O-succinyl-L-homoserine + hydrogen sulfide = L-homocysteine + succinate [RHEA:27826]

Sub-pathway: L-methionine from L-homocysteine (MetE route)
Step 1 of 1: 5-methyltetrahydropteroyltriglutamate--homocysteine S-methyltransferase (EC 2.1.1.14). Genes: metE (F0A17_09690, A0A7V7KHA2)
  5-methyltetrahydropteroyltri-L-glutamate + L-homocysteine = tetrahydropteroyltri-L-glutamate + L-methionine [RHEA:21196]

Sub-pathway: L-methionine from L-homocysteine (MetH route)
Step 1 of 1: methionine synthase (EC 2.1.1.13). Genes: metH (F0A17_03780, A0A7V7G1A4)
  (6S)-5-methyl-5,6,7,8-tetrahydrofolate + L-homocysteine = (6S)-5,6,7,8-tetrahydrofolate + L-methionine [RHEA:11172]
